EMBL GEMs Geodermatophilus africanus DSM 45422: Tyrosine, Tryptophan, and Phenylalanine Metabolism
Organism: Geodermatophilus africanus DSM 45422
20 reactions and 21 genes.
The model file names no subsystems; reactions are grouped by the subsystem or pathway that their identifiers have in BiGG, VMH, KEGG or MetaCyc, so a group may be only a fragment of its pathway.

1. 3-deoxy-D-arabino-heptulosonate 7-phosphate synthetase, EC 2.5.1.54
   D-Erythrose 4-phosphate + H2O + Phosphoenolpyruvate => 2-Dehydro-3-deoxy-D-arabino-heptonate 7-phosphate + Phosphate  (cytosol)
   Genes: WP_091151207.1 or WP_091155333.1

2. 3-dehydroquinate synthase, EC 4.2.3.4
   2-Dehydro-3-deoxy-D-arabino-heptonate 7-phosphate => 3-Dehydroquinate + Phosphate  (cytosol)
   Genes: WP_091155815.1

3. 3-dehydroquinate dehydratase, irreversible, EC 4.2.1.10
   3-Dehydroquinate => 3-Dehydroshikimate + H2O  (cytosol)
   Genes: WP_091155817.1

4. Shikimate dehydrogenase, EC 1.1.1.282
   3-Dehydroshikimate + H+ + NADPH <=> NADP+ + Shikimate  (cytosol)
   Genes: WP_091150673.1 or WP_091155808.1

5. Shikimate kinase, EC 2.7.1.71
   ATP + Shikimate => ADP + H+ + Shikimate 5-phosphate  (cytosol)
   Genes: WP_091155814.1

6. 3-phosphoshikimate 1-carboxyvinyltransferase, EC 2.5.1.19
   Phosphoenolpyruvate + Shikimate 5-phosphate <=> 5-O-(1-Carboxyvinyl)-3-phosphoshikimate + Phosphate  (cytosol)
   Genes: WP_091152603.1

7. Chorismate synthase, EC 4.2.3.5
   5-O-(1-Carboxyvinyl)-3-phosphoshikimate => Chorismate + Phosphate  (cytosol)
   Genes: WP_091155812.1

8. Anthranilate synthase, EC 4.1.3.27
   Chorismate + L-Glutamine => Anthranilate + L-Glutamate + H+ + Pyruvate  (cytosol)
   Genes: WP_091155628.1

9. Anthranilate phosphoribosyltransferase, EC 2.4.2.18
   Anthranilate + 5-Phospho-alpha-D-ribose 1-diphosphate => Diphosphate + N-(5-Phospho-D-ribosyl)anthranilate  (cytosol)
   Genes: WP_091155273.1

10. Phosphoribosylanthranilate isomerase (irreversible), EC 5.3.1.24
   N-(5-Phospho-D-ribosyl)anthranilate => 1-(2-Carboxyphenylamino)-1-deoxy-D-ribulose 5-phosphate  (cytosol)
   Genes: WP_091155597.1

11. Indole-3-glycerol-phosphate synthase, EC 4.1.1.48
   1-(2-Carboxyphenylamino)-1-deoxy-D-ribulose 5-phosphate + H+ => C'-(3-Indolyl)-glycerol 3-phosphate + CO2 + H2O  (cytosol)
   Genes: WP_091155631.1

12. Tryptophan synthase (indoleglycerol phosphate), EC 4.2.1.20
   C'-(3-Indolyl)-glycerol 3-phosphate + L-Serine => Glyceraldehyde 3-phosphate + H2O + L-Tryptophan  (cytosol)
   Genes: WP_091155634.1 and WP_091155637.1

13. Tryptophan synthase (indoleglycerol phosphate), EC 4.2.1.20
   C'-(3-Indolyl)-glycerol 3-phosphate => Glyceraldehyde 3-phosphate + Indole  (cytosol)
   Genes: WP_091155634.1 and WP_091155637.1

14. Tryptophan synthase (indole), EC 4.2.1.20
   Indole + L-Serine => H2O + L-Tryptophan  (cytosol)
   Genes: WP_091155634.1 and WP_091155637.1

15. Phenylalanine transaminase, EC 2.6.1.9
   2-Oxoglutarate + L-Phenylalanine <=> L-Glutamate + Phenylpyruvate  (cytosol)
   Genes: WP_091156766.1 or WP_091158343.1 or WP_091161015.1

16. Tyrosine transaminase, EC 2.6.1.1, 2.6.1.5, 2.6.1.57
   2-Oxoglutarate + L-Tyrosine <=> 3-(4-Hydroxyphenyl)pyruvate + L-Glutamate  (cytosol)
   Genes: WP_091156766.1 or WP_091158343.1 or WP_091161015.1

17. Chorismate mutase, EC 5.4.99.5
   Chorismate => Prephenate  (cytosol)
   Genes: WP_091161897.1

18. Prephenate dehydrogenase, EC 1.3.1.12
   NAD+ + Prephenate => 3-(4-Hydroxyphenyl)pyruvate + CO2 + NADH  (cytosol)
   Genes: WP_091154621.1

19. Prephenate dehydratase, EC 4.2.1.91
   H+ + Prephenate => CO2 + H2O + Phenylpyruvate  (cytosol)
   Genes: WP_091161005.1

20. Quinate dehydrogenase, EC 1.1.1.282
   NAD+ + Quinate <=> 3-Dehydroquinate + 2 H+ + NADH  (cytosol)
   Genes: WP_091150673.1

Genes: WP_091155273.1, WP_091155628.1, WP_091161897.1, WP_091155812.1, WP_091151207.1, WP_091155333.1, WP_091155815.1, WP_091155817.1, WP_091155631.1, WP_091156766.1, WP_091158343.1, WP_091161015.1, WP_091154621.1, WP_091161005.1, WP_091155597.1, WP_091152603.1, WP_091150673.1, WP_091155808.1, WP_091155814.1, WP_091155634.1, WP_091155637.1